Organism: Malus domestica
Source: MapMan bin assignment (PLAZA 5.0)

Component (3):
MD00G1117400 MD01G1157300 MD07G1226100

Component (2):
MD03G1050000, MD11G1052200

Component (2):
MD00G1127900, MD16G1166900

MapMan bin: Protein biosynthesis > translation initiation > Pre-Initiation Complex (PIC) module > eIF2 Met-tRNA binding factor activity > eIF2 Met-tRNA binding factor complex
Identifier: 17.4.1.2.1
Parent bin: Protein biosynthesis > translation initiation > Pre-Initiation Complex (PIC) module > eIF2 Met-tRNA binding factor activity
Child terms with annotated genes: Protein biosynthesis > translation initiation > Pre-Initiation Complex (PIC) module > eIF2 Met-tRNA binding factor activity > eIF2 Met-tRNA binding factor complex > component eIF2-alpha (3); Protein biosynthesis > translation initiation > Pre-Initiation Complex (PIC) module > eIF2 Met-tRNA binding factor activity > eIF2 Met-tRNA binding factor complex > component eIF2-beta (2); Protein biosynthesis > translation initiation > Pre-Initiation Complex (PIC) module > eIF2 Met-tRNA binding factor activity > eIF2 Met-tRNA binding factor complex > component eIF2-gamma (2)
